A KEGG organism pathway
Organism: Candidatus Nanopusillus acidilobi (Prokaryotes > Archaea > Nanobdellota > Nanopusillus)
Projected from a reference pathway through KEGG orthologs, so not all of it need apply to this organism.
Only part of this genome's gene assignments is listed here.

Genes:
- Nps_02860: transcription elongation factor SPT4 [K15171]
- Nps_00630: transcription elongation factor SPT5 [K15172]

Name of this pathway: Viral life cycle - HIV-1 - Candidatus Nanopusillus acidilobi
KEGG pathway naa03250
Class: Genetic Information Processing > Information processing in viruses
